Pathway: DNA replication - Klebsiella grimontii
KEGG pathway kgr03030
Organism: Klebsiella grimontii (Prokaryotes > Bacteria > Enterobacteria > Klebsiella)
The steps and any description are KEGG's general ones. This genome's genes are matched to them by orthology.
Class: Genetic Information Processing > Replication and repair

Genes:
  JJJ10_10950: DNA polymerase III subunit theta [K02345; EC 2.7.7.7]
  dnaQ (JJJ10_22645): DNA polymerase III subunit epsilon [K02342; EC 2.7.7.7]
  dnaE (JJJ10_22805): DNA polymerase III subunit alpha [K02337; EC 2.7.7.7]
  dnaX (JJJ10_21185): DNA polymerase III subunit gamma/tau [K02343; EC 2.7.7.7]
  holB (JJJ10_17190): DNA polymerase III subunit delta' [K02341; EC 2.7.7.7]
  holA (JJJ10_19975): DNA polymerase III subunit delta [K02340; EC 2.7.7.7]
  JJJ10_23995: DNA polymerase III subunit psi [K02344; EC 2.7.7.7]
  holC (JJJ10_24840): DNA polymerase III subunit chi [K02339; EC 2.7.7.7]
  dnaN (JJJ10_00010): DNA polymerase III subunit beta [K02338; EC 2.7.7.7]
  dnaB (JJJ10_03775): replicative DNA helicase [K02314; EC 5.6.2.3]
  dnaB (JJJ10_25945): replicative DNA helicase [K02314; EC 5.6.2.3]
  dnaG (JJJ10_03420): DNA primase [K02316; EC 2.7.7.101]
  JJJ10_03830: single-stranded DNA-binding protein [K03111]
  ssb1 (JJJ10_25900): single-stranded DNA-binding protein SSB1 [K03111]
  rnhA (JJJ10_22650): ribonuclease HI [K03469; EC 3.1.26.4]
  rnhB (JJJ10_22810): ribonuclease HII [K03470; EC 3.1.26.4]
  polA (JJJ10_27515): DNA polymerase I [K02335; EC 2.7.7.7]
  ligB (JJJ10_00645): NAD-dependent DNA ligase LigB [K01972; EC 6.5.1.2]
  ligA (JJJ10_07715): NAD-dependent DNA ligase LigA [K01972; EC 6.5.1.2]
